Tricarboxylic acid cycle in Streptomyces tsukubensis NRRL18488

Class: Carbohydrate metabolism. Proteins placed by automatic annotation (unreviewed entries).

Sub-pathway: isocitrate from oxaloacetate
Step 1 of 2: citrate synthase (unknown stereospecificity) (EC 2.3.3.16); citrate (Si)-synthase (EC 2.3.3.1). Genes: STSU_023910 (I2MYI0), STSU_003275 (A0A7G3UB35)
  oxaloacetate + acetyl-CoA + H2O = citrate + CoA + H(+) [RHEA:16845]
Step 2 of 2: aconitate hydratase (EC 4.2.1.3). Genes: acnA (STSU_006395, I2N8B3)
  citrate = D-threo-isocitrate [RHEA:10336]

Sub-pathway: succinyl-CoA from 2-oxoglutarate (dehydrogenase route)
Step 1 of 1: dihydrolipoyllysine-residue succinyltransferase (EC 2.3.1.61); oxoglutarate dehydrogenase (succinyl-transferring) (EC 1.2.4.2); 2-oxoglutarate decarboxylase (EC 4.1.1.71); 2-hydroxy-3-oxoadipate synthase (EC 2.2.1.5). Genes: kgd (STSU_010585, A0A7G3UAZ1)
  N(6)-[(R)-dihydrolipoyl]-L-lysyl-[protein] + succinyl-CoA = N(6)-[(R)-S(8)-succinyldihydrolipoyl]-L-lysyl-[protein] + CoA [RHEA:15213]
  N(6)-[(R)-lipoyl]-L-lysyl-[protein] + 2-oxoglutarate + H(+) = N(6)-[(R)-S(8)-succinyldihydrolipoyl]-L-lysyl-[protein] + CO2 [RHEA:12188]
  2-oxoglutarate + H(+) = succinate semialdehyde + CO2 [RHEA:10524]
  glyoxylate + 2-oxoglutarate + H(+) = 2-hydroxy-3-oxoadipate + CO2 [RHEA:14341]

Sub-pathway: succinate from succinyl-CoA (ligase route)
Step 1 of 1: succinate--CoA ligase (ADP-forming) (EC 6.2.1.5); succinate--CoA ligase (GDP-forming) (EC 6.2.1.4). Genes: sucD (STSU_012890, I2N4Q3), sucC (STSU_012895, I2N4Q4)
  succinate + ATP + CoA = succinyl-CoA + ADP + phosphate [RHEA:17661]
  GTP + succinate + CoA = succinyl-CoA + GDP + phosphate [RHEA:22120]

Sub-pathway: fumarate from succinate (eukaryal route)
Step 1 of 1: succinate dehydrogenase (EC 1.3.5.1). Genes: STSU_012700 (I2N4T9)
  a quinone + succinate = fumarate + a quinol [RHEA:40523]

Sub-pathway: (S)-malate from fumarate
Step 1 of 1: fumarate hydratase (EC 4.2.1.2). Genes: aspA (STSU_011530, I2N5I4)
  (S)-malate = fumarate + H2O [RHEA:12460]

Not placed at a step:
Other members. Genes: STSU_020495 (A0A7G3UIP1)
